MapMan bin: Cell cycle organisation > organelle division > plastid division > thylakoid integrity regulatory factor (FZL)
Species: Chlamydomonas reinhardtii
Database: MapMan bin assignment (PLAZA 5.0)
Identifier: 13.6.1.7
Parent bin: Cell cycle organisation > organelle division > plastid division

Genes assigned to this bin (1):
- CHLRE_14g616600v5 (uncharacterized protein)
